DTTP biosynthesis in Streptomyces mangrovisoli

Class: Pyrimidine metabolism. Proteins placed by automatic annotation (unreviewed entries).

Member: thymidylate synthase (FAD) (EC 2.1.1.148). Genes: thyX (WN71_022540, A0A1J4NTB1)
  dUMP + (6R)-5,10-methylene-5,6,7,8-tetrahydrofolate + NADPH + H(+) = dTMP + (6S)-5,6,7,8-tetrahydrofolate + NADP(+) [RHEA:29043]
